Purine nucleoside salvage in Tessaracoccus defluvii

Class: Purine metabolism. Proteins placed by automatic annotation (unreviewed entries).

Member: purine-nucleoside phosphorylase (EC 2.4.2.1). Genes: H9L22_08690 (A0A7H0H9S6)
  a purine 2'-deoxy-D-ribonucleoside + phosphate = a purine nucleobase + 2-deoxy-alpha-D-ribose 1-phosphate [RHEA:36431]
